Organism: Kribbella italica. Proteins placed by automatic annotation (unreviewed entries).

Sub-pathway: D-fructose 6-phosphate from N-acetylneuraminate
Step 3 of 5: N-acylglucosamine-6-phosphate 2-epimerase (EC 5.1.3.9). Genes: nanE (HDA39_000035, A0A7W9J0B9), nanE (HDA39_002466, A0A7W9J4Z7), HDA39_006111 (A0A7W9JC10)
  an N-acyl-D-glucosamine 6-phosphate = an N-acyl-D-mannosamine 6-phosphate [RHEA:23932]

Pathway: N-acetylneuraminate degradation (amino-sugar metabolism) in Kribbella italica.
